L-methionine biosynthesis via salvage pathway in Cellulomonas xylanilytica

Class: Amino-acid biosynthesis. Proteins placed by automatic annotation (unreviewed entries).

Other members. Genes: CXY01_37410 (A0A510VB57)
